# DCAR_016339 targets (part 2 of 2)

Organism: Daucus carota
Source: PlantRegMap
Method: promoter scan with the factor's binding motif, no further support

Genes with the motif in their promoter, continued:
DCAR_025298, DCAR_020686, DCAR_016130, DCAR_013071, DCAR_014077, DCAR_011402, DCAR_028992, DCAR_029061, DCAR_028249, DCAR_019740, DCAR_026999, DCAR_010580, DCAR_024152, DCAR_006916, DCAR_012050, DCAR_028568, DCAR_011799, DCAR_002594, DCAR_027434, DCAR_003649, DCAR_010301, DCAR_014266, DCAR_016255, DCAR_025491, DCAR_026964,
DCAR_024126, DCAR_013903, DCAR_002118, DCAR_030162, DCAR_006168, DCAR_013800, DCAR_007850, DCAR_008235, DCAR_021412, DCAR_009022, DCAR_014222, DCAR_024913, DCAR_021063, DCAR_004588, DCAR_030534, DCAR_028442, DCAR_000296, DCAR_020470, DCAR_028782, DCAR_009753, DCAR_029705, DCAR_022684, DCAR_023447, DCAR_018916, DCAR_013893,
DCAR_020695, DCAR_013451, DCAR_021314, DCAR_026668, DCAR_026379, DCAR_007648, DCAR_007419, DCAR_015760, DCAR_024929, DCAR_017706, DCAR_002940, DCAR_009556, DCAR_022082, DCAR_022243, DCAR_006615, DCAR_013094, DCAR_015803, DCAR_019925, DCAR_028631, DCAR_024742, DCAR_011070, DCAR_012638, DCAR_013076, DCAR_005064, DCAR_014435,
DCAR_013408, DCAR_018789, DCAR_003861, DCAR_001678, DCAR_001388, DCAR_002589, DCAR_001413, DCAR_020002, DCAR_016801, DCAR_027225, DCAR_023559, DCAR_019048, DCAR_025441, DCAR_020931, DCAR_008428, DCAR_028701, DCAR_011478, DCAR_024588, DCAR_028655, DCAR_012473, DCAR_023946, DCAR_028746, DCAR_030772, DCAR_004295, DCAR_021355,
DCAR_018420, DCAR_028898, DCAR_031194, DCAR_004290, DCAR_001033, DCAR_014052, DCAR_011030, DCAR_028046, DCAR_021561, DCAR_026468, DCAR_006626, DCAR_003916, DCAR_003531, DCAR_020640, DCAR_002179, DCAR_028477, DCAR_025645, DCAR_010395, DCAR_016543, DCAR_019037, DCAR_019011, DCAR_022584, DCAR_008001, DCAR_012360, DCAR_007095,
DCAR_029881, DCAR_028922, DCAR_022682, DCAR_017328, DCAR_016834, DCAR_007603, DCAR_013912, DCAR_022127, DCAR_025608, DCAR_009899, DCAR_014777, DCAR_030183, DCAR_022970, DCAR_009429, DCAR_003929, DCAR_011614, DCAR_005716, DCAR_015497, DCAR_008963, DCAR_010953, DCAR_006253, DCAR_020750, DCAR_007169, DCAR_020243, DCAR_014322,
DCAR_027376, DCAR_017599, DCAR_006912, DCAR_025636, DCAR_029248, DCAR_013922, DCAR_005065, DCAR_006885, DCAR_012975, DCAR_011295, DCAR_019445, DCAR_008277, DCAR_011483, DCAR_025500, DCAR_003274, DCAR_014989, DCAR_002945, DCAR_002195, DCAR_024289, DCAR_017769, DCAR_009066, DCAR_018370, DCAR_010346, DCAR_014788, DCAR_012805,
DCAR_015877, DCAR_024755, DCAR_024282, DCAR_005241, DCAR_019826, DCAR_014478, DCAR_014886, DCAR_022598, DCAR_010151, DCAR_023615, DCAR_026033, DCAR_007966, DCAR_021275, DCAR_019317, DCAR_013168, DCAR_028166, DCAR_008415, DCAR_010828, DCAR_010969, DCAR_015262, DCAR_017502, DCAR_017144, DCAR_008014, DCAR_013450, DCAR_013248,
DCAR_005652, DCAR_011886, DCAR_010055, DCAR_011045, DCAR_022213, DCAR_010524, DCAR_007119, DCAR_018752, DCAR_022115, DCAR_000362, DCAR_029953, DCAR_031179, DCAR_022933, DCAR_007953, DCAR_017711, DCAR_002691, DCAR_002836, DCAR_007175, DCAR_017573, DCAR_008351, DCAR_016576, DCAR_032138, DCAR_017238, DCAR_027987, DCAR_007093,
DCAR_029891, DCAR_024165, DCAR_020976, DCAR_023384, DCAR_022281, DCAR_031739, DCAR_001927, DCAR_019310, DCAR_024927, DCAR_008002, DCAR_014006, DCAR_009016, DCAR_007627, DCAR_022938, DCAR_009891, DCAR_011514, DCAR_002273, DCAR_010053, DCAR_014101, DCAR_030120, DCAR_028068, DCAR_019055, DCAR_028314, DCAR_007542, DCAR_009183,
DCAR_013706, DCAR_021562, DCAR_010499, DCAR_023193, DCAR_008683, DCAR_014274, DCAR_004737, DCAR_008289, DCAR_019376, DCAR_007543, DCAR_007055, DCAR_029871, DCAR_009955, DCAR_031055, DCAR_010009, DCAR_003305, DCAR_032252, DCAR_017042, DCAR_031388, DCAR_004206, DCAR_024432, DCAR_031822, DCAR_022139, DCAR_021859, DCAR_014334,
DCAR_011035, DCAR_003979, DCAR_016628, DCAR_010217, DCAR_022739, DCAR_014515, DCAR_002455, DCAR_014896, DCAR_005917, DCAR_006041, DCAR_014381, DCAR_025214, DCAR_021527, DCAR_013045, DCAR_004117, DCAR_002855, DCAR_025173, DCAR_027054, DCAR_026327, DCAR_006123, DCAR_011052, DCAR_022341, DCAR_025041, DCAR_004995, DCAR_015754,
DCAR_011156, DCAR_022852, DCAR_017880, DCAR_030798, DCAR_013895, DCAR_018574, DCAR_018280, DCAR_006524, DCAR_024812, DCAR_019405, DCAR_015163, DCAR_012792, DCAR_002130, DCAR_022198, DCAR_014493, DCAR_010945, DCAR_010934, DCAR_002452, DCAR_012006, DCAR_011386, DCAR_021745, DCAR_025780, DCAR_002730, DCAR_020393, DCAR_010000,
DCAR_024077, DCAR_019493, DCAR_022654, DCAR_026592, DCAR_018042, DCAR_022224, DCAR_022232, DCAR_014028, DCAR_016716, DCAR_006297, DCAR_021762, DCAR_001509, DCAR_006211, DCAR_009830, DCAR_029669, DCAR_027165, DCAR_003323, DCAR_003427, DCAR_025637, DCAR_006677, DCAR_017876, DCAR_014726, DCAR_016649, DCAR_020728, DCAR_012280,
DCAR_028737, DCAR_009415, DCAR_025122, DCAR_026898, DCAR_026038, DCAR_005596, DCAR_013429, DCAR_011051, DCAR_023945, DCAR_032146, DCAR_024602, DCAR_028794, DCAR_004907, DCAR_005595, DCAR_013596, DCAR_007593, DCAR_028768, DCAR_009238, DCAR_012556, DCAR_013883, DCAR_023966, DCAR_019316, DCAR_017095, DCAR_018385, DCAR_031640,
DCAR_011423, DCAR_010445, DCAR_010096, DCAR_014999, DCAR_031879, DCAR_031005, DCAR_022622, DCAR_022203, DCAR_015011, DCAR_006439, DCAR_005484, DCAR_005852, DCAR_011342, DCAR_013006, DCAR_016034, DCAR_007282, DCAR_005051, DCAR_009797, DCAR_029507, DCAR_005163, DCAR_006039, DCAR_013558, DCAR_004112, DCAR_023872, DCAR_006185,
DCAR_020236, DCAR_014816, DCAR_025466, DCAR_019677, DCAR_011638, DCAR_021138, DCAR_031787, DCAR_025508, DCAR_025819, DCAR_022143, DCAR_016731, DCAR_029743, DCAR_025306, DCAR_022196, DCAR_011870, DCAR_026625, DCAR_002729, DCAR_016064, DCAR_028933, DCAR_011793, DCAR_025949, DCAR_000378, DCAR_008256, DCAR_026132, DCAR_003712,
DCAR_027866, DCAR_029733, DCAR_016483, DCAR_002688, DCAR_026714, DCAR_024672, DCAR_023850, DCAR_024761, DCAR_020390, DCAR_010872, DCAR_001255, DCAR_014960, DCAR_029504, DCAR_028376, DCAR_016157, DCAR_003149, DCAR_007111, DCAR_011561, DCAR_016458, DCAR_032319, DCAR_030816, DCAR_018660, DCAR_017824, DCAR_031993, DCAR_022209,
DCAR_017839, DCAR_000309, DCAR_016736, DCAR_011116, DCAR_031570, DCAR_000699, DCAR_001783, DCAR_016848, DCAR_006470, DCAR_015458, DCAR_007269, DCAR_003436, DCAR_013048, DCAR_025102, DCAR_012283, DCAR_001881, DCAR_018250, DCAR_025869, DCAR_031023, DCAR_017305, DCAR_026504, DCAR_010126, DCAR_019086, DCAR_001729, DCAR_032178,
DCAR_010893, DCAR_008047, DCAR_009840, DCAR_030080, DCAR_026354, DCAR_027563, DCAR_010822, DCAR_026443, DCAR_009336, DCAR_012791, DCAR_022172, DCAR_025139, DCAR_000731, DCAR_019423, DCAR_012515, DCAR_023882, DCAR_024546, DCAR_008016, DCAR_031184, DCAR_019790, DCAR_006809, DCAR_023653, DCAR_028764, DCAR_013405, DCAR_019130,
DCAR_024968, DCAR_020719, DCAR_001672, DCAR_010210, DCAR_004940, DCAR_027227, DCAR_021252, DCAR_031680, DCAR_007907, DCAR_010427, DCAR_020595, DCAR_020125, DCAR_024574, DCAR_030786, DCAR_011867, DCAR_031137, DCAR_013057, DCAR_009664, DCAR_014348, DCAR_007562, DCAR_003442, DCAR_030510, DCAR_031420, DCAR_010320, DCAR_007016,
DCAR_022789, DCAR_020974, DCAR_030702, DCAR_007417, DCAR_008951, DCAR_022118, DCAR_021449, DCAR_003065, DCAR_005531, DCAR_018500, DCAR_020902, DCAR_030909, DCAR_025093, DCAR_009569, DCAR_030258, DCAR_001048, DCAR_010589, DCAR_030749, DCAR_017331, DCAR_006447, DCAR_024542, DCAR_017367, DCAR_026456, DCAR_005154, DCAR_032382,
DCAR_021802, DCAR_017799, DCAR_029917, DCAR_023038, DCAR_016090, DCAR_002043, DCAR_003083, DCAR_003593, DCAR_029789, DCAR_012844, DCAR_003144, DCAR_016310, DCAR_025288, DCAR_021734, DCAR_002707, DCAR_003862, DCAR_016722, DCAR_000640, DCAR_007521, DCAR_003726, DCAR_028014, DCAR_012614, DCAR_014744, DCAR_014134, DCAR_018923,
DCAR_008251, DCAR_032100, DCAR_003728, DCAR_010426, DCAR_023071, DCAR_031299, DCAR_009790, DCAR_032440, DCAR_003892, DCAR_028484, DCAR_012535, DCAR_028207, DCAR_021956, DCAR_005455, DCAR_022887, DCAR_016165, DCAR_006782, DCAR_003716, DCAR_023938, DCAR_029427, DCAR_017166, DCAR_023616, DCAR_015484, DCAR_003681, DCAR_010907,
DCAR_008468, DCAR_022899, DCAR_024830, DCAR_018317, DCAR_013885, DCAR_020882, DCAR_006642, DCAR_016818, DCAR_018746, DCAR_028308, DCAR_026909, DCAR_011613, DCAR_021361, DCAR_010895, DCAR_006944, DCAR_002681, DCAR_021592, DCAR_014123, DCAR_032135, DCAR_003000, DCAR_007391, DCAR_024545, DCAR_010300, DCAR_012232, DCAR_019334,
DCAR_017272, DCAR_015479, DCAR_009356, DCAR_022205, DCAR_023908, DCAR_011134, DCAR_016938, DCAR_019166, DCAR_028005, DCAR_023738, DCAR_001021, DCAR_021108, DCAR_015488, DCAR_004435, DCAR_013445, DCAR_003530, DCAR_020899, DCAR_030911, DCAR_001559, DCAR_014578, DCAR_016656, DCAR_013737, DCAR_017438, DCAR_026086, DCAR_003610,
DCAR_014380, DCAR_014281, DCAR_007654, DCAR_020678, DCAR_005624, DCAR_015995, DCAR_028582, DCAR_026953, DCAR_007040, DCAR_003647, DCAR_028125, DCAR_027631, DCAR_030107, DCAR_010971, DCAR_015727, DCAR_002598, DCAR_019868, DCAR_006171, DCAR_001823, DCAR_020138, DCAR_019662, DCAR_014801, DCAR_016293, DCAR_005805, DCAR_029542,
DCAR_006032, DCAR_020661, DCAR_016751, DCAR_005623, DCAR_013256, DCAR_021506, DCAR_030084, DCAR_024663, DCAR_000476, DCAR_003396, DCAR_018958, DCAR_003148, DCAR_023275, DCAR_020171, DCAR_001193, DCAR_005408, DCAR_025790, DCAR_024471, DCAR_005752, DCAR_011531, DCAR_025734, DCAR_014979, DCAR_009147, DCAR_014497, DCAR_007774,
DCAR_009278, DCAR_000745, DCAR_019792, DCAR_008754, DCAR_030457, DCAR_026209, DCAR_027245, DCAR_016271, DCAR_004565, DCAR_015668, DCAR_006547, DCAR_022666, DCAR_007004, DCAR_026626, DCAR_005395, DCAR_014433, DCAR_009947, DCAR_020967, DCAR_013789, DCAR_020091, DCAR_025496, DCAR_015637, DCAR_023381, DCAR_024639, DCAR_026748,
DCAR_024912, DCAR_012862, DCAR_002346, DCAR_011843, DCAR_027898, DCAR_018301, DCAR_014924, DCAR_020968, DCAR_018294, DCAR_005963, DCAR_013049, DCAR_001070, DCAR_019900, DCAR_024579, DCAR_013713, DCAR_020218, DCAR_011737, DCAR_013497, DCAR_005709, DCAR_025813, DCAR_003549, DCAR_003261, DCAR_024219, DCAR_002936, DCAR_032224,
DCAR_023918, DCAR_027821, DCAR_010545, DCAR_027602, DCAR_030367, DCAR_001610, DCAR_029076, DCAR_003725, DCAR_024286, DCAR_020883, DCAR_018544, DCAR_026360, DCAR_013859, DCAR_000753, DCAR_008341, DCAR_019035, DCAR_005517, DCAR_009756, DCAR_028363, DCAR_011668, DCAR_008222, DCAR_003007, DCAR_025413, DCAR_031250, DCAR_002274,
DCAR_024836, DCAR_002868, DCAR_013103, DCAR_016695, DCAR_028785, DCAR_014290, DCAR_029140, DCAR_005120, DCAR_025266, DCAR_001475, DCAR_020339, DCAR_023806, DCAR_004053, DCAR_026226, DCAR_017448, DCAR_000997, DCAR_025299, DCAR_002593, DCAR_004245, DCAR_004989, DCAR_013144, DCAR_022368, DCAR_012918, DCAR_018095, DCAR_029489,
DCAR_026395, DCAR_013196, DCAR_027702, DCAR_003306, DCAR_030452, DCAR_028621, DCAR_016231, DCAR_003852, DCAR_018618, DCAR_020825, DCAR_028662, DCAR_008902, DCAR_002024, DCAR_005088, DCAR_023750, DCAR_017412, DCAR_021141, DCAR_018748, DCAR_012926, DCAR_008045, DCAR_014898, DCAR_007720, DCAR_017181, DCAR_026477, DCAR_032220,
DCAR_003478, DCAR_015664, DCAR_004440, DCAR_008904, DCAR_004283, DCAR_003688, DCAR_011995, DCAR_025348, DCAR_020990, DCAR_017313, DCAR_024434, DCAR_030887, DCAR_012532, DCAR_005131, DCAR_021193, DCAR_003458, DCAR_029659, DCAR_021664, DCAR_029496, DCAR_010952, DCAR_026387, DCAR_013157, DCAR_000611, DCAR_005972, DCAR_004745,
DCAR_025450, DCAR_025646, DCAR_030713, DCAR_008845, DCAR_021970, DCAR_010734, DCAR_018016, DCAR_019072, DCAR_020732, DCAR_024319, DCAR_003685, DCAR_011834, DCAR_032106, DCAR_015107, DCAR_020012, DCAR_028695, DCAR_003105, DCAR_007353, DCAR_006788, DCAR_008244, DCAR_015086, DCAR_010415, DCAR_009410, DCAR_009105, DCAR_028900,
DCAR_026096, DCAR_007704, DCAR_001961, DCAR_013047, DCAR_023525, DCAR_028167, DCAR_031190, DCAR_009789, DCAR_030643, DCAR_006926, DCAR_022546, DCAR_007294, DCAR_021253, DCAR_023940, DCAR_004710, DCAR_023618, DCAR_021994, DCAR_026991, DCAR_025691, DCAR_013738, DCAR_016901, DCAR_023772, DCAR_019923, DCAR_028972, DCAR_027091,
DCAR_022960, DCAR_006807, DCAR_002319, DCAR_025006, DCAR_029481, DCAR_008392, DCAR_020567, DCAR_022370, DCAR_028718, DCAR_019541, DCAR_015087, DCAR_011128, DCAR_007035, DCAR_029052, DCAR_024549, DCAR_000669, DCAR_024070, DCAR_025839, DCAR_025198, DCAR_000474, DCAR_028574, DCAR_026602, DCAR_020203, DCAR_012765, DCAR_027974,
DCAR_026679, DCAR_030040, DCAR_029590, DCAR_019719, DCAR_030904, DCAR_023619, DCAR_029495, DCAR_028148, DCAR_027188, DCAR_011381, DCAR_021286, DCAR_007413, DCAR_009812, DCAR_012529, DCAR_030825, DCAR_011739, DCAR_032474, DCAR_012816, DCAR_006743, DCAR_031445, DCAR_023110, DCAR_001926, DCAR_029469, DCAR_001794, DCAR_011326,
DCAR_025640, DCAR_010026, DCAR_003164, DCAR_017934, DCAR_025770, DCAR_006388, DCAR_017716, DCAR_026257, DCAR_032394, DCAR_011868, DCAR_025253, DCAR_031839, DCAR_013624, DCAR_008157, DCAR_031569, DCAR_014858, DCAR_024963, DCAR_020714, DCAR_013412, DCAR_011878, DCAR_017304, DCAR_000781, DCAR_029098, DCAR_023961, DCAR_018873,
DCAR_032426, DCAR_018883, DCAR_004296, DCAR_019042, DCAR_007731, DCAR_011879, DCAR_013190, DCAR_027314, DCAR_008051, DCAR_016946, DCAR_019843, DCAR_016874, DCAR_028323, DCAR_021818, DCAR_012377, DCAR_004738, DCAR_010502, DCAR_012922, DCAR_031794, DCAR_030705, DCAR_004676, DCAR_004726, DCAR_017204, DCAR_012496, DCAR_032320,
DCAR_027515, DCAR_012771, DCAR_004944, DCAR_019256, DCAR_031823, DCAR_003632, DCAR_026291, DCAR_003424, DCAR_025983, DCAR_013784, DCAR_013648, DCAR_030039, DCAR_006416, DCAR_028537, DCAR_031798, DCAR_012718, DCAR_032133, DCAR_009364, DCAR_007199, DCAR_002009, DCAR_001481, DCAR_025261, DCAR_021459, DCAR_022683, DCAR_000582,
DCAR_025422, DCAR_019913, DCAR_004564, DCAR_014223, DCAR_012831, DCAR_016873, DCAR_009938, DCAR_008312, DCAR_012794, DCAR_020922, DCAR_024629, DCAR_018625, DCAR_030566, DCAR_010082, DCAR_000779, DCAR_018813, DCAR_009328, DCAR_014506, DCAR_022709, DCAR_007688, DCAR_025332, DCAR_005389, DCAR_023641, DCAR_015225, DCAR_030418,
DCAR_009542, DCAR_006851, DCAR_024933, DCAR_008856, DCAR_005985, DCAR_027340, DCAR_009784, DCAR_018489, DCAR_016514, DCAR_009301, DCAR_000223, DCAR_002633, DCAR_002557, DCAR_023999, DCAR_013194, DCAR_023994, DCAR_023863, DCAR_023992, DCAR_000672, DCAR_019685, DCAR_016743, DCAR_002693, DCAR_022529, DCAR_020718, DCAR_006046,
DCAR_008213, DCAR_023795, DCAR_028446, DCAR_018674, DCAR_005164, DCAR_031924, DCAR_012935, DCAR_031051, DCAR_027660, DCAR_022695, DCAR_019848, DCAR_012354, DCAR_009975, DCAR_028583, DCAR_012685, DCAR_001789, DCAR_022693, DCAR_008463, DCAR_005808, DCAR_022151, DCAR_029025, DCAR_018668, DCAR_008866, DCAR_001097, DCAR_016967,
DCAR_015197, DCAR_032208, DCAR_021776, DCAR_031989, DCAR_014117, DCAR_030103, DCAR_015514, DCAR_030851, DCAR_015129, DCAR_012225, DCAR_012853, DCAR_014130, DCAR_012860, DCAR_012689, DCAR_009343, DCAR_000858, DCAR_002865, DCAR_020302, DCAR_001483, DCAR_030156, DCAR_008462, DCAR_003262, DCAR_022254, DCAR_012262, DCAR_010462,
DCAR_030188, DCAR_019070, DCAR_000512, DCAR_028902, DCAR_025779, DCAR_031161, DCAR_028228, DCAR_028747, DCAR_011275, DCAR_008708, DCAR_012124, DCAR_006739, DCAR_031301, DCAR_007452, DCAR_030121, DCAR_028263, DCAR_012040, DCAR_021239, DCAR_011069, DCAR_026922, DCAR_023150, DCAR_015915, DCAR_012870, DCAR_008393, DCAR_008453,
DCAR_012187, DCAR_015486, DCAR_014124, DCAR_026420, DCAR_002891, DCAR_020650, DCAR_016698, DCAR_031154, DCAR_004773, DCAR_017614, DCAR_025046, DCAR_027462, DCAR_013439, DCAR_000662, DCAR_031785, DCAR_010402, DCAR_014423, DCAR_009065, DCAR_027523, DCAR_024846, DCAR_028222, DCAR_019102, DCAR_009602, DCAR_025863, DCAR_031351,
DCAR_018465, DCAR_011811, DCAR_025218, DCAR_010085, DCAR_009986, DCAR_002690, DCAR_011081, DCAR_003777, DCAR_016162, DCAR_008596, DCAR_018583, DCAR_009588, DCAR_021652, DCAR_031674, DCAR_013185, DCAR_011812, DCAR_022904, DCAR_017838, DCAR_002833, DCAR_021137, DCAR_001580, DCAR_001479, DCAR_014004, DCAR_012673, DCAR_012734,
DCAR_014837, DCAR_001449, DCAR_021625, DCAR_025614, DCAR_009412, DCAR_008352, DCAR_008515, DCAR_000727, DCAR_004503, DCAR_021621, DCAR_013343, DCAR_007019, DCAR_002008, DCAR_022821, DCAR_028107, DCAR_011593, DCAR_022831, DCAR_020842, DCAR_001163, DCAR_021645, DCAR_013356, DCAR_028041, DCAR_005394, DCAR_013364, DCAR_012070,
DCAR_012708, DCAR_012939, DCAR_014570, DCAR_023521, DCAR_018210, DCAR_004774, DCAR_019523, DCAR_013082, DCAR_024362, DCAR_027795, DCAR_008012, DCAR_029243, DCAR_010885, DCAR_009031, DCAR_003063, DCAR_014396, DCAR_001435, DCAR_012089, DCAR_016380, DCAR_025712, DCAR_007036, DCAR_008017, DCAR_002476, DCAR_011731, DCAR_026192,
DCAR_030697, DCAR_005587, DCAR_027874, DCAR_027412, DCAR_017333, DCAR_019717, DCAR_021939, DCAR_022012, DCAR_014462, DCAR_007951, DCAR_007234, DCAR_022222, DCAR_019323, DCAR_007831, DCAR_008817, DCAR_001982, DCAR_005332, DCAR_019033, DCAR_012787, DCAR_002350, DCAR_028954, DCAR_023314, DCAR_001144, DCAR_024647, DCAR_013046,
DCAR_010650, DCAR_010290, DCAR_010882, DCAR_001487, DCAR_032174, DCAR_008129, DCAR_016188, DCAR_002846, DCAR_006647, DCAR_011898, DCAR_024443, DCAR_016929, DCAR_001220, DCAR_010095, DCAR_029807, DCAR_008569, DCAR_002612, DCAR_022138, DCAR_025535, DCAR_029203, DCAR_017845, DCAR_011311, DCAR_002005, DCAR_028109, DCAR_006215,
DCAR_005815, DCAR_019570, DCAR_008785, DCAR_012916, DCAR_026439, DCAR_007812, DCAR_006760, DCAR_002937, DCAR_002844, DCAR_025836, DCAR_022240, DCAR_031995, DCAR_021434, DCAR_017355, DCAR_000668, DCAR_015957, DCAR_004357, DCAR_020436, DCAR_015108, DCAR_010068, DCAR_005854, DCAR_027678, DCAR_005028, DCAR_007948, DCAR_007415,
DCAR_028896, DCAR_023890, DCAR_004316, DCAR_004728, DCAR_028539, DCAR_025922, DCAR_011813, DCAR_023824, DCAR_001041, DCAR_021626, DCAR_025718, DCAR_022217, DCAR_026568, DCAR_031875, DCAR_013856, DCAR_016853, DCAR_006296, DCAR_022211, DCAR_007331, DCAR_029894, DCAR_030017, DCAR_027174, DCAR_009100, DCAR_027601, DCAR_025506,
DCAR_023463, DCAR_019734, DCAR_021535, DCAR_007615, DCAR_009859, DCAR_026168, DCAR_013942, DCAR_011795, DCAR_005883, DCAR_030589, DCAR_010859, DCAR_030548, DCAR_013852
